AGORA2 Photorhabdus luminescens BA1: Lipopolysaccharide biosynthesis
Organism: Photorhabdus luminescens BA1
30 reactions and 19 genes.
Reactions are grouped by the subsystem they have in other AGORA2 strains.

1. 3-deoxy-D-manno-octulosonic-acid 8-phosphate synthease, reversible (KDOPSr), EC 2.5.1.55
   D-Arabinose 5-phosphate + H2O + Phosphoenolpyruvate <-> 3-Deoxy-D-manno-octulosonate 8-phosphate + phosphate  (cytoplasm)
   Genes: BA1DRAFT_RS10540
   MetaNetX MNXR3176

2. 3-deoxy-manno-octulosonate-8-phosphatase (KDOPP), EC 3.1.3.45
   H2O + 3-Deoxy-D-manno-octulosonate 8-phosphate -> 3-Deoxy-D-manno-2-octulosonate + phosphate  (cytoplasm)
   Genes: BA1DRAFT_RS02970
   MetaNetX MNXR3175

3. 3-deoxy-manno-octulosonate cytidylyltransferase (KDOCT2), EC 2.7.7.38
   CTP + 3-Deoxy-D-manno-2-octulosonate -> CMP-3-deoxy-D-manno-octulosonate + Diphosphate  (cytoplasm)
   Genes: BA1DRAFT_RS16125
   MetaNetX MNXR69298

4. 3-deoxy-D-manno-octulosonic acid transferase (CDOSKT), EC 2.4.99.13
   CMP-3-deoxy-D-manno-octulosonate + KDO-lipid IV(A) <-> CMP + H+ + KDO(2)-lipid IV(A)  (cytoplasm)
   MetaNetX MNXR3620

5. Endotoxin Synthesis (lauroyl transferase) (EDTXS1), EC 2.3.1.-
   Dodecanoyl-ACP (n-C12:0ACP) + KDO(2)-lipid IV(A) -> acyl carrier protein + KDO(2)-lipid IV(A) with laurate  (cytoplasm)
   Genes: BA1DRAFT_RS01475 or BA1DRAFT_RS02355
   MetaNetX MNXR37169

6. Endotoxin Synthesis (myristoyl transferase) (EDTXS2), EC 2.3.1.-
   KDO(2)-lipid IV(A) with laurate + Myristoyl-ACP (n-C14:0ACP) -> acyl carrier protein + KDO(2)-lipid (A)  (cytoplasm)
   MetaNetX MNXR26675

7. heptosyltransferase I (LPS core synthesis) (HEPT1), EC 2.4.1.-
   ADP-L-glycero-D-manno-heptose + KDO(2)-lipid (A) -> ADP + H+ + heptosyl-kdo2-lipidA  (cytoplasm)
   Genes: BA1DRAFT_RS10280
   MetaNetX MNXR2941

8. heptosyltransferase II (LPS core synthesis) (HEPT2), EC 2.4.1.-
   ADP-L-glycero-D-manno-heptose + heptosyl-kdo2-lipidA -> ADP + H+ + heptosyl-heptosyl-kdo2-lipidA  (cytoplasm)
   Genes: BA1DRAFT_RS10285 or BA1DRAFT_RS10210
   MetaNetX MNXR2942

9. LPS heptose kinase I (LPS core synthesis) (HEPK1), EC 2.7.1.166
   ATP + heptosyl-heptosyl-kdo2-lipidA -> ADP + H+ + phospho-heptosyl-heptosyl-kdo2-lipidA  (cytoplasm)
   MetaNetX MNXR69227

10. heptosyltransferase III (LPS core synthesis) (HEPT3), EC 2.4.1.-
   ADP-L-glycero-D-manno-heptose + phospho-heptosyl-heptosyl-kdo2-lipidA -> ADP + H+ + heptosyl-phospho-heptosyl-heptosyl-kdo2-lipidA  (cytoplasm)
   Genes: BA1DRAFT_RS10250
   MetaNetX MNXR83108

11. LPS heptose kinase II (LPS core synthesis) (HEPK2), EC 2.7.1.167
   ATP + heptosyl-phospho-heptosyl-heptosyl-kdo2-lipidA -> ADP + H+ + phospho-heptosyl-phospho-heptosyl-heptosyl-kdo2-lipidA  (cytoplasm)
   MetaNetX MNXR69228

12. 3-deoxy-D-manno-octulosonic acid transferase III (LPS core biosynthesis) (MOAT3C), EC 2.4.99.12
   CMP-3-deoxy-D-manno-octulosonate + phospho-heptosyl-phospho-heptosyl-heptosyl-kdo2-lipidA -> CMP + H+ + kdo-phospho-heptosyl-phospho-heptosyl-heptosyl-kdo2-lipidA  (cytoplasm)
   MetaNetX MNXR69478

13. rhamnosyltransferase I (LPS core biosynthesis) (RHAT1), EC 2.4.1.-
   dTDP-L-rhamnose + kdo-phospho-heptosyl-phospho-heptosyl-heptosyl-kdo2-lipidA -> dTDP + H+ + inner core oligosaccharide lipid A (E coli)  (cytoplasm)
   MetaNetX MNXR94267

14. glucosyltransferase I (LPS core synthesis) (GLCTR1), EC 2.4.1.-
   inner core oligosaccharide lipid A (E coli) + UDPglucose -> glucosyl-inner core oligosaccharide lipid A + H+ + UDP  (cytoplasm)
   Genes: BA1DRAFT_RS10255
   MetaNetX MNXR94192

15. galactosyltransferase I (LPS core synthesis) (GALT1), EC 2.4.1.-
   glucosyl-inner core oligosaccharide lipid A + UDPglucose -> galactosyl-glucosyl-inner core oligosaccharide lipid A + H+ + UDP  (cytoplasm)
   Genes: BA1DRAFT_RS13255
   MetaNetX MNXR69104

16. glucosyltransferase II (LPS core synthesis) (GLCTR2), EC 2.4.1.-
   galactosyl-glucosyl-inner core oligosaccharide lipid A + UDPglucose -> glucosyl-galactosyl-glucosyl-inner core oligosaccharide lipid A + H+ + UDP  (cytoplasm)
   MetaNetX MNXR69158

17. glucosyltransferase III (LPS core synthesis) (GLCTR3), EC 2.4.1.-
   glucosyl-galactosyl-glucosyl-inner core oligosaccharide lipid A + UDPglucose -> glucosyl-glucosyl-galactosyl-glucosyl-inner core oligosaccharide lipid A + H+ + UDP  (cytoplasm)
   MetaNetX MNXR69159

18. heptosyltransferase IV (LPS core synthesis) (HEPT4), EC 2.4.1.56
   ADP-L-glycero-D-manno-heptose + glucosyl-glucosyl-galactosyl-glucosyl-inner core oligosaccharide lipid A -> ADP + core oligosaccharide lipid A + H+  (cytoplasm)
   Genes: BA1DRAFT_RS10265
   MetaNetX MNXR83109

19. 3-deoxy-D-manno-octulosonic acid transferase (MOAT), EC 2.4.99.12
   CMP-3-deoxy-D-manno-octulosonate + 2,3,23-Tetrakis(beta-hydroxymyristoyl)-D-glucosaminyl-1,6-beta-D-glucosamine 1,4-bisphosphate -> CMP + H+ + KDO-lipid IV(A)  (cytoplasm)
   MetaNetX MNXR3619

20. sedoheptulose 7-phosphate isomerase (reversible) (S7PIr), EC 5.3.1.-
   Sedoheptulose 7-phosphate <-> D-Glycero-D-manno-heptose 7-phosphate  (cytoplasm)
   MetaNetX MNXR19002

21. D-glycero-D-manno-heptose 7-phosphate kinase (GMHEPK), EC 2.7.1.167, 2.7.7.70
   ATP + D-Glycero-D-manno-heptose 7-phosphate -> ADP + D-Glycero-D-manno-heptose 1,7-bisphosphate + H+  (cytoplasm)
   MetaNetX MNXR58824

22. D-glycero-D-manno-heptose 1,7-bisphosphate phosphatase (GMHEPPA), EC 3.1.3.82, 3.1.3.83
   D-Glycero-D-manno-heptose 1,7-bisphosphate + H2O -> D-Glycero-D-manno-heptose 1-phosphate + phosphate  (cytoplasm)
   Genes: BA1DRAFT_RS16240
   MetaNetX MNXR2786

23. D-glycero-D-manno-hepose 1-phosphate adenyltransferase (GMHEPAT), EC 2.7.1.167, 2.7.7.70
   ATP + D-Glycero-D-manno-heptose 1-phosphate + H+ -> ADP-D-glycero-D-manno-heptose + Diphosphate  (cytoplasm)
   MetaNetX MNXR74523

24. ADP-D-glycero-D-manno-heptose epimerase (AGMHE), EC 5.1.3.20
   ADP-D-glycero-D-manno-heptose -> ADP-L-glycero-D-manno-heptose  (cytoplasm)
   Genes: BA1DRAFT_RS10290
   MetaNetX MNXR74422

25. dTDP-4-dehydrorhamnose reductase, reversible (TDPDRRr), EC 1.1.1.133
   dTDP-4-dehydro-6-deoxy-L-mannose(2-) + H+ + NADPH <-> dTDP-L-rhamnose + NADP+  (cytoplasm)
   MetaNetX MNXR69950

26. UDP-3-O-acetylglucosamine deacetylase (UHGADA), EC 3.5.1.108
   H2O + UDP-3-O-(3-hydroxytetradecanoyl)-N-acetylglucosamine -> Acetate + UDP-3-O-(3-hydroxytetradecanoyl)-D-glucosamine  (cytoplasm)
   Genes: BA1DRAFT_RS07165
   MetaNetX MNXR56025

27. UDP-3-O-(3-hydroxymyristoyl)glucosamine acyltransferase (U23GAAT), EC 2.3.1.191
   (R)-3-Hydroxytetradecanoyl-[acyl-carrier protein] + UDP-3-O-(3-hydroxytetradecanoyl)-D-glucosamine -> acyl carrier protein + H+ + UDP-2,3-bis(3-hydroxytetradecanoyl)glucosamine  (cytoplasm)
   Genes: BA1DRAFT_RS16320
   MetaNetX MNXR38093

28. Lipid A disaccaride synthase (LPADSS), EC 2.4.1.182
   2,3-Bis(3-hydroxytetradecanoyl)-beta-D-glucosaminyl 1-phosphate + UDP-2,3-bis(3-hydroxytetradecanoyl)glucosamine -> H+ + Lipid A Disaccharide + UDP  (cytoplasm)
   Genes: BA1DRAFT_RS16305
   MetaNetX MNXR55674

29. Tetraacyldisaccharide 4kinase (TDSK), EC 2.7.1.130
   ATP + Lipid A Disaccharide -> ADP + H+ + 2,3,23-Tetrakis(beta-hydroxymyristoyl)-D-glucosaminyl-1,6-beta-D-glucosamine 1,4-bisphosphate  (cytoplasm)
   Genes: BA1DRAFT_RS16140
   MetaNetX MNXR5010

30. UDP-sugar hydrolase (USHD), EC 3.6.1.45
   H2O + UDP-2,3-bis(3-hydroxytetradecanoyl)glucosamine -> 2 H+ + 2,3-Bis(3-hydroxytetradecanoyl)-beta-D-glucosaminyl 1-phosphate + UMP  (cytoplasm)
   Genes: BA1DRAFT_RS00455
   MetaNetX MNXR5314

Genes: BA1DRAFT_RS10290, BA1DRAFT_RS01475, BA1DRAFT_RS02355, BA1DRAFT_RS13255, BA1DRAFT_RS10255, BA1DRAFT_RS16240, BA1DRAFT_RS10280, BA1DRAFT_RS10285, BA1DRAFT_RS10210, BA1DRAFT_RS10250, BA1DRAFT_RS10265, BA1DRAFT_RS16125, BA1DRAFT_RS02970, BA1DRAFT_RS10540, BA1DRAFT_RS16305, BA1DRAFT_RS16140, BA1DRAFT_RS16320, BA1DRAFT_RS07165, BA1DRAFT_RS00455